One subsystem of Gut microbiome atlas model msp_0322, a genome-scale metabolic model of unclassified Ruminococcus (metagenomic species pangenome msp_0322): 18 reactions.
The model file names no subsystems; reactions are grouped by the subsystem or pathway that their identifiers have in BiGG, VMH, KEGG or MetaCyc, so a group may be only a fragment of its pathway.

1. UDPglucose 4-epimerase, EC 5.1.3.2
   UDP-glucose <=> UDP-galactose  (cytosol)

2. Galactosylglycerol galactohydrolase, EC 3.2.1.22
   H2O + Galactosylglycerol => Glycerol + Galactose  (cytosol)

3. ATP:D-galactose 1-phosphotransferase, EC 2.7.1.6
   ATP + Galactose => ADP + D-Galactose 1-phosphate  (cytosol)

4. 1-alpha-D-Galactosyl-myo-inositol galactohydrolase, EC 3.2.1.22
   H2O + Galactinol => Galactose + L-Inositol  (cytosol)

5. Epimelibiose galactohydrolase, EC 3.2.1.22
   H2O + Epimelibiose => Galactose + D-Mannose  (cytosol)

6. Melibiitol galactohydrolase, EC 3.2.1.22
   H2O + Melibiitol => Galactose + Sorbitol  (cytosol)

7. ATP:D-tagatose-6-phosphate 1-phosphotransferase, EC 2.7.1.11, 2.7.1.144, 2.7.1.145, 2.7.1.56
   ATP + D-Tagatose 6-phosphate => ADP + D-Tagatose 1,6-biphosphate  (cytosol)

8. D-Tagatose 1,6-bisphosphate triosephosphate lyase, EC 4.1.2.40
   D-Tagatose 1,6-biphosphate <=> Glycerone-phosphate + Glyceraldehyde3-phosphate  (cytosol)

9. ITP:D-Tagatose 6-phosphate 1-phosphotransferase, EC 2.7.1.11
   ITP + D-Tagatose 6-phosphate <=> IDP + D-Tagatose 1,6-biphosphate  (cytosol)

10. CTP:D-Tagatose 6-phosphate 1-phosphotransferase, EC 2.7.1.11
   CTP + D-Tagatose 6-phosphate => CDP + D-Tagatose 1,6-biphosphate  (cytosol)

11. UTP:D-Tagatose 6-phosphate 1-phosphotransferase, EC 2.7.1.11
   UTP + D-Tagatose 6-phosphate => UDP + D-Tagatose 1,6-biphosphate  (cytosol)

12. a-galactosidase (stachyose), EC 3.2.1.22
   H2O + Stachyose => Galactose + Melitose  (cytosol)

13. Raffinose galactohydrolase, EC 3.2.1.22
   H2O + Melitose => Sucrose + Galactose  (cytosol)

14. alpha-D-Glucoside glucohydrolase, EC 3.2.1.20, 3.2.1.26, 3.2.1.48
   H2O + Sucrose => D-Glucose + D-Fructose  (cytosol)

15. rxn03838, EC 3.2.1.22
   H2O + Manninotriose => Galactose + Melibiose  (cytosol)

16. alpha-D-Glucoside glucohydrolase, EC 3.2.1.20, 3.2.1.22
   H2O + Melibiose => D-Glucose + Galactose  (cytosol)

17. Protein-N(pai)-phosphohistidine:N-Acetyl-D-galactosamine, EC 2.7.1.69
   H+ + N-Acetyl-D-chondrosamine + Protein N-pros-phosphohistidine => N-Acetyl-D-galactosamine 6-phosphate + Protein histidine  (cytosol)

18. Protein-N(pai)-phosphohistidine:D-Galactosamine, EC 2.7.1.69
   H+ + D-Chondrosamine + Protein N-pros-phosphohistidine => D-Galactosamine 6-phosphate + Protein histidine  (cytosol)

Subsystem: Galactose metabolism